Organism: Medicago truncatula
Source: MapMan bin assignment (PLAZA 5.0)

Genes assigned to this bin (1):
- Medtr4g127220

MapMan bin: Cell wall organisation > lignin > monolignol biosynthesis > caffeoyl shikimate esterase (CSE)
Identifier: 21.6.1.3
Parent bin: Cell wall organisation > lignin > monolignol biosynthesis
